A KEGG organism pathway
Organism: Desulforamulus ferrireducens (Prokaryotes > Bacteria > Clostridia > Desulforamulus)
Genes are placed on KEGG's reference pathway by orthology. The organism may not use every step.

Reactions
* 2,4-Diamino-6-nitrotoluene <=> 2,4-Diamino-6-hydroxylaminotoluene (R08034, EC 1.2.7.4). Catalysed by anaerobic carbon-monoxide dehydrogenase iron sulfur subunit: B0537_06120; anaerobic carbon-monoxide dehydrogenase catalytic subunit: B0537_03940.
* 2,4-Diamino-6-hydroxylaminotoluene <=> 2,4,6-Triaminotoluene (R08035, EC 1.8.1.22). Catalysed by dissimilatory sulfite reductase alpha subunit: B0537_15845; dissimilatory sulfite reductase beta subunit: B0537_15840.

Name of this pathway: Nitrotoluene degradation - Desulforamulus ferrireducens
KEGG pathway dfg00633
Class: Metabolism > Xenobiotics biodegradation and metabolism
